Organism: Carpinus fangiana
Source: MapMan bin assignment (PLAZA 5.0)

Genes assigned to this bin (2):
- Cfa025479
- Cfa002922

MapMan bin: RNA processing > pre-mRNA splicing > spliceosome-associated non-snRNP MOS4-associated complex (MAC) > core components > component CDC5/MAC1
Identifier: 16.2.5.1.2
Parent bin: RNA processing > pre-mRNA splicing > spliceosome-associated non-snRNP MOS4-associated complex (MAC) > core components
